DTDP-L-rhamnose biosynthesis in Sphingobium cupriresistens LL01

Class: Carbohydrate biosynthesis. Proteins placed by automatic annotation (unreviewed entries).

Member: dTDP-4-dehydrorhamnose 3,5-epimerase (EC 5.1.3.13). Genes: V473_03090 (A0A0J7Y0A4)
  dTDP-4-dehydro-6-deoxy-alpha-D-glucose = dTDP-4-dehydro-beta-L-rhamnose [RHEA:16969]
Member: dTDP-4-dehydrorhamnose reductase (EC 1.1.1.133). Genes: V473_03085 (A0A0J7Y1C4)
  dTDP-beta-L-rhamnose + NADP(+) = dTDP-4-dehydro-beta-L-rhamnose + NADPH + H(+) [RHEA:21796]
